Organism: Zea mays
Source: MapMan bin assignment (MapMan store resource 537)

Genes assigned to this bin (1):
- LOC100194239 (uncharacterized LOC100194239)

MapMan bin: Cellular respiration > oxidative phosphorylation > NADH dehydrogenase complex > non-core modules > alpha subcomplex > component NDUFA6/B14
Identifier: 2.4.1.4.1.5
Parent bin: Cellular respiration > oxidative phosphorylation > NADH dehydrogenase complex > non-core modules > alpha subcomplex
